# Francisella tularensis subsp. tularensis SCHU S4

Carbohydrate-active enzymes of this genome, by CAZy family (locus or protein name [GenBank protein]).
Taxonomy ID: 177416
Lineage: cellular organisms; Bacteria; Pseudomonadati; Pseudomonadota; Gammaproteobacteria; Thiotrichales; Francisellaceae; Francisella; Francisella tularensis; Francisella tularensis subsp. tularensis
Glycoside Hydrolases (GH) in 37 proteins; GlycosylTransferases (GT) in 42 proteins; Carbohydrate Esterases (CE) in 4 proteins; Auxiliary Activitys (AA) in 2 proteins; Carbohydrate-Binding Modules (CBM) in 13 proteins

GH3
  FTT0928c [CAG45561.1]
  BZ14_1931 [AJI70191.1]
  BZ14_1188 [AJI69616.1]
GH18
  chitinase (ChiB; FTT_1768c; FTT1768c) [CAG46401.1]
  FTT_0066 / FTT0066 (ChiD) [CAG44699.1]
  BZ14_1157 [AJI69254.1]
  BZ14_825 [AJI69912.1]
  BZ14_941 [AJI68365.1]
GH18+CBM5+CBM5
  chitinase (ChiA; FTT_0715; FTT0715) [CAG45348.1]
  BZ14_94 [AJI68664.1]
GH20
  BZ14_220 (fragment) [AJI68651.1]
GH23
  FTT0400 [CAG45033.1]
  BZ14_453 [AJI69487.1]
GH31
  BZ14_1813 (fragment) [AJI68491.1]
  BZ14_1814 (fragment) [AJI68266.1]
GH32
  FTT1644 [CAG46277.1]
  BZ14_1094 [AJI68425.1]
GH33
  lipid A Kdo hydrolase (KdhA;FTT_0399c) [CAG45032.1]
  BZ14_454 [AJI68296.1]
GH37
  BZ14_1419 (fragment) [AJI70047.1]
GH42
  BZ14_419 (fragment) [AJI68604.1]
GH73
  FTT1246 [CAG45879.1]
  BZ14_1561 [AJI70168.1]
  BZ14_1836 [AJI69008.1]
GH77
  FTT0418 (MalQ) [CAG45051.1]
  BZ14_433 (MalQ) [AJI69592.1]
GH102
  FTT1271 (MltA) [CAG45904.1]
  BZ14_1532 [AJI69316.1]
GHnc
  FTT0538c [CAG45171.1]
  FTT1040 [CAG45673.1]
  BZ14_1806 [AJI70242.1]
  BZ14_295 [AJI69803.1]
  BZ14_1049 [AJI69141.1]
GT2
  FTT0798 [CAG45431.1]
  FTT1629c [CAG46262.1]
  FTT1452c (WbtK) [CAG46085.1]
  FTT1433 [CAG46066.1]
  FTT0797 [CAG45430.1]
  FTT0454 [CAG45087.1]
  BZ14_1317 [AJI68873.1]
  BZ14_1112 [AJI69464.1]
  BZ14_391 [AJI68318.1]
  BZ14_1339 [AJI70212.1]
  BZ14_2079 [AJI68262.1]
  BZ14_2078 [AJI69390.1]
GT4
  FTT0799 [CAG45432.1]
  FTT1457c [CAG46090.1]
  FTT0792 [CAG45425.1]
  FTT1235c (LpcC) [CAG45868.1]
  FTT1461c [CAG46094.1]
  BZ14_887 (fragment) [AJI68867.1]
  BZ14_2077 [AJI68395.1]
  BZ14_1312 [AJI69084.1]
  BZ14_1572 [AJI69943.1]
  BZ14_1308 [AJI68275.1]
  BZ14_4 [AJI70141.1]
GT5
  FTT0416 (GlgA) [CAG45049.1]
  BZ14_435 (GlgA) [AJI68222.1]
GT8
  FTT1237 [CAG45870.1]
  BZ14_1570 (fragment) [AJI68453.1]
GT19
  FTT1568c (LpxB) [CAG46201.1]
  BZ14_1184 (LpxB) [AJI69920.1]
GT28
  FTT0811c (MurG) [CAG45444.1]
  BZ14_2060 (MurG) [AJI68963.1]
GT30
  FTT1561 (KdtA) [CAG46194.1]
  BZ14_1193 [AJI68964.1]
GT35
  FTT0417 (MalP) [CAG45050.1]
  BZ14_434 (GlgP) [AJI69523.1]
GT83
  FTT0455c [CAG45088.1]
  BZ14_390 [AJI69577.1]
GT119
  FTT_0452 (FtsW) [CAG45085.1]
  BZ14_393 (FtsW) [AJI69140.1]
GT121
  BZ14_1569 [AJI68912.1]
  FTT_1238c [CAG45871.1]
GTnc
  FTT0159c + FTT0158c [CAG44791.1]
CE9
  FTT1168c (NagA) [CAG45801.1]
  BZ14_1651 (NagA) [AJI69789.1]
CE11
  FTT0189 (LpxC) [CAG44822.1]
  BZ14_686 (LpxC) (fragment) [AJI69468.1]
AA10+CBM5
  FTT0816c [CAG45449.1]
  BZ14_2055 [AJI68908.1]
CBM5+CBM5
  BZ14_1156 [AJI68847.1]
CBM48+GH13
  FTT0413c (GlgB) [CAG45046.1]
  FTT0412c [CAG45045.1]
  BZ14_440 (PulA) [AJI70209.1]
  BZ14_439 (GlgB) [AJI68866.1]
CBM73+CBM5
  FTT1577 (fragment) [CAG46210.1]
  BZ14_1175 (fragment) [AJI68602.1]